Pathway: beta-Alanine metabolism - Methylotuvimicrobium alcaliphilum
KEGG pathway mah00410
Organism: Methylotuvimicrobium alcaliphilum (Prokaryotes > Bacteria > other Gammaproteobacteria > Methylotuvimicrobium)
The steps and any description are KEGG's general ones. This genome's genes are matched to them by orthology.
Class: Metabolism > Metabolism of other amino acids

[Reactions]
beta-Alanine => Pantothenate. ATP + (R)-Pantoate + beta-Alanine <=> AMP + Diphosphate + Pantothenate (R02473, EC 6.3.2.1). Catalysed by pantoate--beta-alanine ligase: panC (MEALZ_0666).
L-Aspartate => beta-Alanine. L-Aspartate <=> beta-Alanine + CO2 (R00489, EC 4.1.1.11). Catalysed by aspartate 1-decarboxylase: panD (MEALZ_0665).
